Organism: Thellungiella parvula
Source: PlantRegMap
Method: promoter motif matches that lie in conserved elements or pass the FunTFBS conservation filter

Targets with a functional binding site (FunTFBS) (29):
Tp1g17800 Tp1g17940 Tp1g17980 Tp1g34100 Tp2g16270 Tp2g20620 Tp2g20630 Tp2g22850 Tp3g05510 Tp3g06260 Tp3g11220 Tp3g15890 Tp3g21410 Tp3g21420 Tp5g10130 Tp5g13530 Tp5g22870 Tp5g28070 Tp5g29300 Tp5g30380 Tp6g00830 Tp6g08470 Tp6g16510 Tp6g35250 Tp7g16370
Tp7g25970 Tp7g26100 Tp7g29350 Tp7g29360

Targets with a motif in a conserved element (59):
Tp1g03220, Tp1g03980, Tp1g04880, Tp1g06630, Tp1g07210, Tp1g07940, Tp1g07950, Tp1g09580, Tp1g12550, Tp1g15690, Tp1g19030, Tp1g22880, Tp2g09810, Tp2g10250, Tp2g16300, Tp2g17230, Tp2g18940, Tp2g18950, Tp2g21910, Tp2g27040, Tp2g27050, Tp2g27110, Tp3g00400, Tp3g03300, Tp3g04790,
Tp3g12090, Tp3g15370, Tp3g16490, Tp3g16500, Tp3g16730, Tp3g18460, Tp3g20010, Tp4g12240, Tp4g13230, Tp4g15760, Tp4g15790, Tp4g27880, Tp5g12610, Tp5g19910, Tp5g20920, Tp5g24010, Tp5g24500, Tp5g25270, Tp5g29650, Tp6g01080, Tp6g12780, Tp6g19060, Tp6g26070, Tp6g30710, Tp6g32030,
Tp6g34670, Tp6g39410, Tp7g09420, Tp7g15030, Tp7g17890, Tp7g18960, Tp7g26950, Tp7g35240, Tp7g36790

Regulon: Tp2g24830 targets
